# Protein translocation > chloroplast > outer envelope TOC translocation system > preprotein receptor (Toc64-III)

Organism: Oryza sativa ssp. japonica
Source: MapMan bin assignment (PLAZA 5.0)

Genes assigned to this bin (1):
- LOC4333861 (outer envelope protein 64, chloroplastic)

Identifier: 23.1.2.4
Parent bin: Protein translocation > chloroplast > outer envelope TOC translocation system
